# Carbohydrate metabolism > galactose metabolism > D-galactokinase

Organism: Cucumis sativus
Source: MapMan bin assignment (MapMan store resource 536)

Genes assigned to this bin (1):
- csav3_3g015300

Identifier: 3.7.1
Parent bin: Carbohydrate metabolism > galactose metabolism
